Oxidative phosphorylation in Heterodera glycines

Class: Energy metabolism. Proteins placed by automatic annotation (unreviewed entries).

Member: cytochrome-c oxidase (EC 7.1.1.9). Genes: COI (F2W8F3)
  4 Fe(II)-[cytochrome c] + O2 + 8 H(+)(in) = 4 Fe(III)-[cytochrome c] + 2 H2O + 4 H(+)(out) [RHEA:11436]
